L-methionine biosynthesis via de novo pathway in Sphingomonas pseudosanguinis

Class: Amino-acid biosynthesis. Proteins placed by automatic annotation (unreviewed entries).

Sub-pathway: L-homocysteine from O-succinyl-L-homoserine
Step 1 of 1. Genes: metZ (GGR48_003199, A0A7W6AEM8)
  O-succinyl-L-homoserine + hydrogen sulfide = L-homocysteine + succinate [RHEA:27826]

Sub-pathway: L-homoserine from L-aspartate
Step 1 of 3: aspartate kinase (EC 2.7.2.4). Genes: GGR48_001761 (A0A7W6A8W5)
  L-aspartate + ATP = 4-phospho-L-aspartate + ADP [RHEA:23776]
Step 2 of 3: aspartate-semialdehyde dehydrogenase (EC 1.2.1.11). Genes: asd (GGR48_002461, A0A7W6AD43)
  L-aspartate 4-semialdehyde + phosphate + NADP(+) = 4-phospho-L-aspartate + NADPH + H(+) [RHEA:24284]

Sub-pathway: O-acetyl-L-homoserine from L-homoserine
Step 1 of 1: homoserine O-acetyltransferase (EC 2.3.1.31). Genes: metXA (GGR48_003021, A0A7W6F407)
  L-homoserine + acetyl-CoA = O-acetyl-L-homoserine + CoA [RHEA:13701]

Not placed at a step:
Other members. Genes: GGR48_000442 (A0A7W6F1I9)
